Organism: Mesorhizobium helmanticense. Proteins placed by automatic annotation (unreviewed entries).

Sub-pathway: FMN from riboflavin (ATP route)
Step 1 of 1: riboflavin kinase (EC 2.7.1.26); FAD synthase (EC 2.7.7.2). Genes: C9427_00085 (A0A2T4J3P1)
  riboflavin + ATP = FMN + ADP + H(+) [RHEA:14357]
  FMN + ATP + H(+) = FAD + diphosphate [RHEA:17237]

Pathway: FMN biosynthesis (cofactor biosynthesis) in Mesorhizobium helmanticense.
